Phosphatidylethanolamine biosynthesis in Oreochromis niloticus

Class: Phospholipid metabolism. Proteins placed by automatic annotation (unreviewed entries).

Sub-pathway: phosphatidylethanolamine from CDP-diacylglycerol
Step 2 of 2: phosphatidylserine decarboxylase (EC 4.1.1.65). Genes: PISD (I3K482)
  a 1,2-diacyl-sn-glycero-3-phospho-L-serine + H(+) = a 1,2-diacyl-sn-glycero-3-phosphoethanolamine + CO2 [RHEA:20828]

Not placed at a step:
Other members. Genes: LOC100707635 (I3JCR1), pcyt2 (I3KMP1)
